Protein homeostasis > ubiquitin-proteasome system > ubiquitin-fold protein deconjugation > ubiquitin deconjugation > UBP deubiquitinase activities > deubiquitinase (UBP23)
Allium sativum, MapMan bin assignment (PLAZA 5.0)

Identifier: 19.2.3.1.1.8
Parent bin: Protein homeostasis > ubiquitin-proteasome system > ubiquitin-fold protein deconjugation > ubiquitin deconjugation > UBP deubiquitinase activities

Genes assigned to this bin (2):
- Asa2G06508
- Asa4G00236
